Chlorella Ohadii GEM (fayazsoleymani/c_ohadii_GEM): glyoxylate assimilation
Organism: Chlorella ohadii
4 reactions and 7 genes.
The model file names no subsystems; reactions are grouped by the subsystem or pathway that their identifiers have in BiGG, VMH, KEGG or MetaCyc, so a group may be only a fragment of its pathway.

reaction | equation | compartment | EC | gene rule | PMID
RXN0-5055: acetyl-CoA carboxylase;biotin carboxylase;acetyl/propionyl-coa carboxylase alpha chain;acetyl-CoA carboxyltransferase;acetyl CoA carboxytransferase;acetyl-CoA carboxytransferase | carboxybiotin-L-lysine-in-BCCP-dimers + acetyl-CoA → biotin-L-lysine-in-BCCP-dimers + malonyl-CoA | chloroplast | 2.1.3.15 | KAI7838526.1 | -
RXN-8974: malonic semialdehyde reductase;malonate semialdehyde reductase;3-hydroxypropionate:NADP+ oxidoreductase | H+ [chloroplast] + NADPH [chloroplast] + 3-oxopropanoate [chloroplast] + 3.77234e-05 prot_KAI7846072.1 [0] → NADP+ [chloroplast] + 3-hydroxypropanoate [chloroplast] | several | 1.1.1.298 | KAI7841898.1 | -
RXN0-5224_r: beta-carbonic anhydrase;carbonate dehydratase | CO2 + H2O → H+ + hydrogencarbonate | cytoplasm | 4.2.1.1 | KAI7838875.1 or KAI7839446.1 or KAI7846013.1 or KAI7846014.1 | -
BIOTIN-CARBOXYL-RXN: biotin carboxylase | ATP + hydrogencarbonate + biotin-L-lysine-in-BCCP-dimers → phosphate + H+ + ADP + carboxybiotin-L-lysine-in-BCCP-dimers | cytoplasm | 6.3.4.14 | KAI7841628.1 | -

Genes: KAI7838526.1, KAI7841628.1, KAI7841898.1, KAI7838875.1, KAI7839446.1, KAI7846013.1, KAI7846014.1